Transcriptional Regulation by NPAS4

Organism: Drosophila melanogaster
Source: Reactome R-DME-9634815

Inferred computationally, by protein orthology, from the curated human pathway; names of forms and residue numbers follow that pathway's proteins.

Evidence (PubMed): 29298418, 26690124, 29915698, 26635026, 29227584, 29429933, 19680447, 24855953, 26987258, 18815592, 14701734, 33335473, 22194569, 34418347, 24024041

Part of: Generic Transcription Pathway
Sub-pathways:
- NPAS4 regulates expression of target genes

Participating genes (sub-pathways included) (4): MAGE, cyc, dysf, tgo